Reactions without an EC number in the metabolic network rhea_RAT of Rattus norvegicus (Rat) (part 5 of 7)

- reduced [NADPH--hemoprotein reductase] + leukotriene B4 + O2 <=> oxidized [NADPH--hemoprotein reductase] + 18-hydroxy-leukotriene B4 + H2O [generic compartment 1]. Genes: Cyp4f18
- cholesteryl (5Z,8Z,11Z,14Z)-eicosatetraenoate + 1-hexadecanoyl-sn-glycero-3-phosphocholine <=> cholesterol + 1-hexadecanoyl-2-(5Z,8Z,11Z,14Z-eicosatetraenoyl)-sn-glycero-3-phosphocholine [generic compartment 1]. Genes: Lcat
- 1-hexadecanoyl-sn-glycero-3-phosphocholine + cholesteryl (9Z-octadecenoate) <=> cholesterol + 1-hexadecanoyl-2-(9Z-octadecenoyl)-sn-glycero-3-phosphocholine [generic compartment 1]. Genes: Lcat
- 1-hexadecanoyl-sn-glycero-3-phosphocholine + cholesteryl (5Z,8Z,11Z)-eicosatrienoate <=> cholesterol + 1-hexadecanoyl-2-(5Z,8Z,11Z-eicosatrienoyl)-sn-glycero-3-phosphocholine [generic compartment 1]. Genes: Lcat
- 1-hexadecanoyl-sn-glycero-3-phosphocholine + cholesteryl (8Z,11Z,14Z)-eicosatrienoate <=> cholesterol + 1-hexadecanoyl-2-(8Z,11Z,14Z-eicosatrienoyl)-sn-glycero-3-phosphocholine [generic compartment 1]. Genes: Lcat
- 1-hexadecanoyl-2-(5Z,8Z,11Z,14Z,17Z-eicosapentaenoyl)-sn-glycero-3-phosphocholine + cholesterol <=> 1-hexadecanoyl-sn-glycero-3-phosphocholine + (5Z,8Z,11Z,14Z,17Z-eicosapentaenoyl)-cholesterol [generic compartment 1]. Genes: Lcat
- 1-hexadecanoyl-2-(9Z,12Z-octadecadienoyl)-sn-glycero-3-phosphocholine + cholesterol <=> 1-hexadecanoyl-sn-glycero-3-phosphocholine + cholesteryl (9Z,12Z)-octadecadienoate [generic compartment 1]. Genes: Lcat
- 1-hexadecanoyl-sn-glycero-3-phosphocholine + (6Z,9Z,12Z-octadecatrienoyl)-cholesterol <=> cholesterol + 1-hexadecanoyl-2-(6Z,9Z,12Z-octadecatrienoyl)-sn-glycero-3-phosphocholine [generic compartment 1]. Genes: Lcat
- 5alpha-androstane-3beta,17beta-diol + NADP(+) <=> 3beta-hydroxy-5alpha-androstan-17-one + NADPH + H(+) [generic compartment 1]. Genes: Hsd17b3
- a 2-acyl-sn-glycero-3-phosphocholine + hexanoate <=> 1-hexanoyl-2-acyl-sn-glycero-3-phosphocholine + H2O [generic compartment 1]. Genes: Plaat3
- 1-hexanoyl-sn-glycero-3-phosphocholine + a fatty acid <=> 1-hexanoyl-2-acyl-sn-glycero-3-phosphocholine + H2O [generic compartment 1]. Genes: Plaat3
- L-glutamate + (13R)-S-cysteinylglycyl-(14S)-hydroxy-(4Z,7Z,9E,11E,16Z,19Z)-docosahexaenoate <=> (13R)-S-glutathionyl-(14S)-hydroxy-(4Z,7Z,9E,11E,16Z,19Z)-docosahexaenoate + H2O [generic compartment 1]. Genes: Ggt1
- 1-hexadecanoyl-sn-glycero-3-phosphocholine + (11Z,14Z,17Z-eicosatrienoyl)-cholesterol <=> cholesterol + 1-hexadecanoyl-2-(11Z,14Z,17Z-eicosatrienoyl)-sn-glycero-3-phosphocholine [generic compartment 1]. Genes: Lcat
- 1-hexadecanoyl-sn-glycero-3-phosphocholine + (9Z,12Z,15Z-octadecatrienoyl)-cholesterol <=> cholesterol + 1-hexadecanoyl-2-(9Z,12Z,15Z-octadecatrienoyl)-sn-glycero-3-phosphocholine [generic compartment 1]. Genes: Lcat
- 1-(9Z-octadecenoyl)-sn-glycero-3-phosphocholine + H(+) + 1,2-diheptadecanoyl-sn-glycero-3-phospho-N-hexadecanoyl-ethanolamine <=> 1-(9Z-octadecenoyl)-2-hexadecanoyl-sn-glycero-3-phosphocholine + 1,2-diheptadecanoyl-sn-glycero-3-phosphoethanolamine [generic compartment 1]. Genes: Plaat3
- H(+) + 2-hexadecanoyl-sn-glycero-3-phosphocholine + 1,2-diheptadecanoyl-sn-glycero-3-phospho-N-(9Z-octadecenoyl)-ethanolamine <=> 1-(9Z-octadecenoyl)-2-hexadecanoyl-sn-glycero-3-phosphocholine + 1,2-diheptadecanoyl-sn-glycero-3-phosphoethanolamine [generic compartment 1]. Genes: Plaat3
- reduced [NADPH--hemoprotein reductase] + 8,9-epoxy-(5Z,11Z,14Z)-eicosatrienoate + O2 <=> oxidized [NADPH--hemoprotein reductase] + 20-hydroxy-8,9-epoxy-(5Z,11Z,14Z)-eicosatrienoate + H2O [generic compartment 1]. Genes: Cyp4a1
- CTP + D-ribulose 5-phosphate + H(+) <=> diphosphate + CDP-D-ribulose [generic compartment 1]. Genes: Crppa
- a 1-O-alkyl-2-acetyl-sn-glycero-3-phosphocholine + 1-hexadecanoyl-sn-glycero-3-phosphocholine <=> 1-hexadecanoyl-2-acetyl-sn-glycero-3-phosphocholine + a 1-O-alkyl-sn-glycero-3-phosphocholine [generic compartment 1]. Genes: Lcat
- (5S,15S)-dihydroperoxy-(6E,8Z,11Z,13E)-eicosatetraenoate <=> (5S)-hydroperoxy-(6E,8Z,11Z,14Z)-eicosatetraenoate + O2 [generic compartment 1]. Genes: Alox15b
- (5S,6R)-dihydroxy-(7E,9E,11Z,14Z)-eicosatetraenoate + O2 <=> (5S,6R)-dihydroxy-(15S)-hydroperoxy-(7E,9E,11Z,13E)-eicosatetraenoate [generic compartment 1]. Genes: Alox15b
- O2 + (5S)-hydroxy-(6E,8Z,11Z,14Z)-eicosatetraenoate <=> (5S)-hydroxy-(15S)-hydroperoxy-(6E,8Z,11Z,13E)-eicosatetraenoate [generic compartment 1]. Genes: Alox15b
- AH2 + 2-(5Z,8Z,11Z,14Z)-eicosatetraenoyl-sn-glycero-3-phosphocholine + O2 <=> A + 2-[(11R)-hydroxy-(5Z,8Z,12E,14Z)-eicosatetraenoyl]-sn-glycero-3-phosphocholine + H2O [generic compartment 1]. Genes: Ptgs2
- AH2 + 2-(5Z,8Z,11Z,14Z)-eicosatetraenoyl-sn-glycero-3-phosphocholine + O2 <=> A + 2-[(15R)-hydroxy-(5Z,8Z,11Z,13E)-eicosatetraenoyl]-sn-glycero-3-phosphocholine + H2O [generic compartment 1]. Genes: Ptgs2
- AH2 + 2-(5Z,8Z,11Z,14Z)-eicosatetraenoyl-sn-glycero-3-phosphocholine + O2 <=> A + 2-[(15S)-hydroxy-(5Z,8Z,11Z,13E)-eicosatetraenoyl]-sn-glycero-3-phosphocholine + H2O [generic compartment 1]. Genes: Ptgs2
- H(+) + sn-glycerol 3-phosphocholine + (11R)-hydroxy-(5Z,8Z,12E,14Z)-eicosatetraenoate <=> 2-[(11R)-hydroxy-(5Z,8Z,12E,14Z)-eicosatetraenoyl]-sn-glycero-3-phosphocholine + H2O [generic compartment 1]. Genes: Pla2g4a
- H(+) + sn-glycerol 3-phosphocholine + prostaglandin E2 <=> 2-(prostaglandin E2)-sn-glycero-3-phosphocholine + H2O [generic compartment 1]. Genes: Pla2g4a
- (15R)-hydroxy-(5Z,8Z,11Z,13E)-eicosatetraenoate + H(+) + sn-glycerol 3-phosphocholine <=> 2-[(15R)-hydroxy-(5Z,8Z,11Z,13E)-eicosatetraenoyl]-sn-glycero-3-phosphocholine + H2O [generic compartment 1]. Genes: Pla2g4a
- (15S)-hydroxy-(5Z,8Z,11Z,13E)-eicosatetraenoate + H(+) + sn-glycerol 3-phosphocholine <=> 2-[(15S)-hydroxy-(5Z,8Z,11Z,13E)-eicosatetraenoyl]-sn-glycero-3-phosphocholine + H2O [generic compartment 1]. Genes: Pla2g4a
- sn-glycero-3-phosphoethanolamine + H(+) + prostaglandin E2 <=> 2-(prostaglandin E2)-sn-glycero-3-phosphoethanolamine + H2O [generic compartment 1]. Genes: Pla2g4a
- 2 reduced [adrenodoxin] + cholestanol + O2 <=> 2 oxidized [adrenodoxin] + (25R)-26-hydroxycholestanol + H2O [generic compartment 1]. Genes: Cyp27a1
- CTP + alpha-D-ribofuranose 5-phosphate <=> diphosphate + H(+) + CDP-D-ribose [generic compartment 1]. Genes: Crppa
- N(6)-(2E)-butenoyl-L-lysyl-[protein] + CoA <=> L-lysyl-[protein] + (2E)-butenoyl-CoA [generic compartment 1]. Genes: Kat5
- (8S,9R)-epoxy-(5Z,11Z,14Z)-eicosatrienoate + H2O <=> (8S,9S)-dihydroxy-(5Z,11Z,14Z)-eicosatrienoate [generic compartment 1]. Genes: Ephx2
- (14R,15S)-epoxy-(5Z,8Z,11Z)-eicosatrienoate + H2O <=> (14R,15R)-dihydroxy-(5Z,8Z,11Z)-eicosatrienoate [generic compartment 1]. Genes: Ephx2
- (11S,12R)-epoxy-(5Z,8Z,14Z)-eicosatrienoate + H2O <=> (11R,12R)-dihydroxy-(5Z,8Z,14Z)-eicosatrienoate [generic compartment 1]. Genes: Ephx2
- (11S,12R)-epoxy-(5Z,8Z,14Z)-eicosatrienoate + H2O <=> (11S,12S)-dihydroxy-(5Z,8Z,14Z)-eicosatrienoate [generic compartment 1]. Genes: Ephx2
- (14S,15R)-epoxy-(5Z,8Z,11Z)-eicosatrienoate + H2O <=> (14R,15R)-dihydroxy-(5Z,8Z,11Z)-eicosatrienoate [generic compartment 1]. Genes: Ephx2
- (14S,15R)-epoxy-(5Z,8Z,11Z)-eicosatrienoate + H2O <=> (14S,15S)-dihydroxy-(5Z,8Z,11Z)-eicosatrienoate [generic compartment 1]. Genes: Ephx2
- (11R,12S)-epoxy-(5Z,8Z,14Z)-eicosatrienoate + H2O <=> (11R,12R)-dihydroxy-(5Z,8Z,14Z)-eicosatrienoate [generic compartment 1]. Genes: Ephx2
- (11R,12S)-epoxy-(5Z,8Z,14Z)-eicosatrienoate + H2O <=> (11S,12S)-dihydroxy-(5Z,8Z,14Z)-eicosatrienoate [generic compartment 1]. Genes: Ephx2
- (8S,9R)-epoxy-(5Z,11Z,14Z)-eicosatrienoate + H2O <=> (8R,9R)-dihydroxy-(5Z,11Z,14Z)-eicosatrienoate [generic compartment 1]. Genes: Ephx2
- N(6)-propanoyl-L-lysyl-[protein] + CoA <=> L-lysyl-[protein] + propanoyl-CoA [generic compartment 1]. Genes: Kat8
- L-histidyl-[ribosomal protein uL15] + 2-oxoglutarate + O2 <=> (3S)-3-hydroxy-L-histidyl-[ribosomal protein uL15] + CO2 + succinate [generic compartment 1]. Genes: Riox2
- 3-O-(alpha-D-mannosyl)-L-threonyl-[protein] + UDP-N-acetyl-alpha-D-glucosamine <=> 3-O-(N-acetyl-beta-D-glucosaminyl-(1->2)-alpha-D-mannosyl)-L-threonyl-[protein] + UDP [generic compartment 1]. Genes: Pomgnt1
- N(6),N(6),N(6)-trimethyl-L-lysyl-[protein] + 3 S-adenosyl-L-homocysteine <=> L-lysyl-[protein] + 3 S-adenosyl-L-methionine [generic compartment 1]. Genes: Atpsckmt
- N(6)-methyl-L-lysyl-[protein] + S-adenosyl-L-methionine <=> N(6),N(6)-dimethyl-L-lysyl-[protein] + S-adenosyl-L-homocysteine [generic compartment 1]. Genes: Prdm9
- 2-(5Z,8Z,11Z,14Z)-eicosatetraenoyl-sn-glycero-3-phosphoethanolamine + 2 O2 <=> 2-(prostaglandin G2)-sn-glycero-3-phosphoethanolamine [generic compartment 1]. Genes: Ptgs2
- AH2 + 2-(prostaglandin G2)-sn-glycero-3-phosphoethanolamine <=> A + 2-(prostaglandin H2)-sn-glycero-3-phosphoethanolamine + H2O [generic compartment 1]. Genes: Ptgs2
- 2-(5Z,8Z,11Z,14Z)-eicosatetraenoyl-sn-glycero-3-phosphocholine + 2 O2 <=> 2-(prostaglandin G2)-sn-glycero-3-phosphocholine [generic compartment 1]. Genes: Ptgs2
- AH2 + 2-(prostaglandin G2)-sn-glycero-3-phosphocholine <=> A + 2-(prostaglandin H2)-sn-glycero-3-phosphocholine + H2O [generic compartment 1]. Genes: Ptgs2
- CDP-choline + 1,2-dioctanoyl-sn-glycerol <=> CMP + H(+) + 1,2-dioctanoyl-sn-glycero-3-phosphocholine [generic compartment 1]. Genes: Cept1 or Chpt1
- CDP-choline + 1,2-didecanoyl-sn-glycerol <=> CMP + H(+) + 1,2-didecanoyl-sn-glycero-3-phosphocholine [generic compartment 1]. Genes: Cept1
- CDP-choline + 1,2-di-(9Z-octadecenoyl)-sn-glycerol <=> CMP + 1,2-di-(9Z-octadecenoyl)-sn-glycero-3-phosphocholine + H(+) [generic compartment 1]. Genes: Cept1
- CDP-choline + 1-hexadecanoyl-2-(9Z-octadecenoyl)-sn-glycerol <=> CMP + 1-hexadecanoyl-2-(9Z-octadecenoyl)-sn-glycero-3-phosphocholine + H(+) [generic compartment 1]. Genes: Cept1 or Chpt1
- CMP + H(+) + 1,2-di-(9Z-octadecenoyl)-sn-glycero-3-phosphoethanolamine <=> CDP-ethanolamine + 1,2-di-(9Z-octadecenoyl)-sn-glycerol [generic compartment 1]. Genes: Cept1
- CMP + 1-hexadecanoyl-2-(9Z-octadecenoyl)-sn-glycero-3-phosphoethanolamine + H(+) <=> CDP-ethanolamine + 1-hexadecanoyl-2-(9Z-octadecenoyl)-sn-glycerol [generic compartment 1]. Genes: Cept1
- CDP-choline + 1-hexadecanoyl-2-(4Z,7Z,10Z,13Z,16Z,19Z-docosahexaenoyl)-sn-glycerol <=> CMP + H(+) + 1-hexadecanoyl-2-(4Z,7Z,10Z,13Z,16Z,19Z-docosahexaenoyl)-sn-glycero-3-phosphocholine [generic compartment 1]. Genes: Cept1 or Chpt1
- CDP-choline + 1,2-di-(9Z-hexadecenoyl)-sn-glycerol <=> CMP + H(+) + 1,2-di-(9Z-hexadecenoyl)-sn-glycero-3-phosphocholine [generic compartment 1]. Genes: Cept1
- CMP + 1,2-di-(9Z-hexadecenoyl)-sn-glycero-3-phosphoethanolamine + H(+) <=> CDP-ethanolamine + 1,2-di-(9Z-hexadecenoyl)-sn-glycerol [generic compartment 1]. Genes: Cept1
- CDP-choline + 1-octadecanoyl-2-(5Z,8Z,11Z,14Z-eicosatetraenoyl)-sn-glycerol <=> CMP + H(+) + 1-octadecanoyl-2-(5Z,8Z,11Z,14Z-eicosatetraenoyl)-sn-glycero-3-phosphocholine [generic compartment 1]. Genes: Chpt1
- CDP-choline + 1-O-hexadecyl-2-acetyl-sn-glycerol <=> CMP + H(+) + 1-O-hexadecyl-2-acetyl-sn-glycero-3-phosphocholine [generic compartment 1]. Genes: Cept1
- CDP-choline + 1-O-hexadecyl-2-(5Z,8Z,11Z,14Z-eicosatetraenoyl)-sn-glycerol <=> CMP + H(+) + 1-O-hexadecyl-2-(5Z,8Z,11Z,14Z)-eicosatetraenoyl-sn-glycero-3-phosphocholine [generic compartment 1]. Genes: Cept1
- 4-O-(ADP-D-ribosyl)-L-aspartyl-[protein] + nicotinamide <=> L-aspartyl-[protein] + NAD(+) [generic compartment 1]. Genes: Parp16 or Parp1
- 4-O-(ADP-D-ribosyl)-L-aspartyl-[protein] + H2O <=> L-aspartyl-[protein] + ADP-beta-D-ribose [generic compartment 1]. Genes: Macrod1
- 1,2-ditetradecanoyl-sn-glycero-3-phosphocholine + H2O <=> H(+) + tetradecanoate + 1-tetradecanoyl-sn-glycero-3-phosphocholine [generic compartment 1]. Genes: Pla2g1b
- a very long-chain fatty acyl-CoA + diphosphate + AMP <=> CoA + ATP + a very long-chain fatty acid [generic compartment 1]. Genes: Slc27a1 or Slc27a2 or Slc27a5
- hexanoyl-sn-glycero-3-phosphoethanolamine + 1-hexanoyl-2-heptanoyl-sn-glycero-3-phosphocholine <=> 2-heptanoyl-sn-glycero-3-phosphocholine + 1,2-dihexanoyl-sn-glycero-3-phosphoethanolamine [generic compartment 1]. Genes: Plaat3
- a uridine in tRNA <=> a pseudouridine in tRNA [generic compartment 1]. Genes: Rpusd4 or Pus1 or Trub1
- an adenosine in tRNA + formaldehyde + CO2 + succinate <=> an N(1)-methyladenosine in tRNA + 2-oxoglutarate + O2 [generic compartment 1]. Genes: Fto
- 2-hydroxyhexadecanoyl-CoA + CO2 + succinate <=> hexadecanoyl-CoA + 2-oxoglutarate + O2 [generic compartment 1]. Genes: Phyh
- octanoyl-CoA + 2-oxoglutarate + O2 <=> CO2 + succinate + 2-hydroxyoctanoyl-CoA [generic compartment 1]. Genes: Phyh
- decanoyl-CoA + 2-oxoglutarate + O2 <=> CO2 + succinate + 2-hydroxydecanoyl-CoA [generic compartment 1]. Genes: Phyh
- 3-methylbutanoyl-CoA + 2-oxoglutarate + O2 <=> CO2 + succinate + 2-hydroxy-3-methylbutanoyl-CoA [generic compartment 1]. Genes: Phyh
- heptadecanoyl-CoA + 2-oxoglutarate + O2 <=> CO2 + succinate + 2-hydroxyheptadecanoyl-CoA [generic compartment 1]. Genes: Phyh
- eicosanoyl-CoA + 2-oxoglutarate + O2 <=> CO2 + succinate + 2-hydroxyeicosanoyl-CoA [generic compartment 1]. Genes: Phyh
- octadecanoyl-CoA + 2-oxoglutarate + O2 <=> (2R)-2-hydroxyoctadecanoyl-CoA + CO2 + succinate [generic compartment 1]. Genes: Phyh
- dodecanoyl-CoA + 2-oxoglutarate + O2 <=> CO2 + succinate + 2-hydroxydodecanoyl-CoA [generic compartment 1]. Genes: Phyh
- tetradecanoyl-CoA + 2-oxoglutarate + O2 <=> CO2 + succinate + 2-hydroxytetradecanoyl-CoA [generic compartment 1]. Genes: Phyh
- pentyl acetate + NADP(+) + H2O <=> NADPH + H(+) + heptan-2-one + O2 [generic compartment 1]. Genes: Fmo5
- pentyl propanoate + NADP(+) + H2O <=> NADPH + H(+) + octan-3-one + O2 [generic compartment 1]. Genes: Fmo5
- ethyl butanoate + NADP(+) + H2O <=> NADPH + hexan-3-one + H(+) + O2 [generic compartment 1]. Genes: Fmo5
- NADP(+) + propyl propanoate + H2O <=> NADPH + hexan-3-one + H(+) + O2 [generic compartment 1]. Genes: Fmo5
- propyl butanoate + NADP(+) + H2O <=> NADPH + H(+) + heptan-4-one + O2 [generic compartment 1]. Genes: Fmo5
- NADP(+) + ethyl hexanoate + H2O <=> NADPH + H(+) + octan-3-one + O2 [generic compartment 1]. Genes: Fmo5
- (2E)-geranial + NADPH + H(+) + O2 <=> NADP(+) + (1E)-2,6-dimethylhepta-1,5-dien-1-yl formate + H2O [generic compartment 1]. Genes: Fmo5
- NADP(+) + 4-methylpent-3-en-1-yl acetate + H2O <=> NADPH + H(+) + sulcatone + O2 [generic compartment 1]. Genes: Fmo5
- hexanoyl-CoA + 2-oxoglutarate + O2 <=> CO2 + succinate + 2-hydroxyhexanoyl-CoA [generic compartment 1]. Genes: Phyh
- butanoyl-CoA + 2-oxoglutarate + O2 <=> CO2 + succinate + 2-hydroxybutanoyl-CoA [generic compartment 1]. Genes: Phyh
- 2-oxoglutarate + O2 + 3-methylnonanoyl-CoA <=> CO2 + succinate + 2-hydroxy-3-methylnonanoyl-CoA [generic compartment 1]. Genes: Phyh
- 2-oxoglutarate + 3-methylundecanoyl-CoA + O2 <=> CO2 + succinate + 2-hydroxy-3-methylundecanoyl-CoA [generic compartment 1]. Genes: Phyh
- 2-oxoglutarate + O2 + 3-methyldodecanoyl-CoA <=> CO2 + succinate + 2-hydroxy-3-methyldodecanoyl-CoA [generic compartment 1]. Genes: Phyh
- (2R)-2-hydroxyoctadecanoyl-CoA <=> heptadecanal + formyl-CoA [generic compartment 1]. Genes: Hacl1
- 6 Fe(II)-[cytochrome b5] + 4,4-dimethyl-5alpha-cholesta-8,24-dien-3beta-ol + 3 O2 <=> 6 Fe(III)-[cytochrome b5] + 4beta-methylzymosterol-4alpha-carboxylate + 4 H2O [generic compartment 1]. Genes: Msmo1
- hexadecanoyl-CoA + 13-cis-retinol <=> CoA + 13-cis-retinyl hexadecanoate [generic compartment 1]. Genes: Dgat1
- (4Z,7Z,10Z,13Z,16Z,19Z)-docosahexaenoyl-CoA + 1-hexadecanoyl-sn-glycero-3-phosphate <=> CoA + 1-hexadecanoyl-2-(4Z,7Z,10Z,13Z,16Z,19Z-docosahexaenoyl)-sn-glycero-3-phosphate [generic compartment 1]. Genes: Agpat4
- CoA + 1-octadecanoyl-2-(9Z,12Z-octadecadienoyl)-sn-glycero-3-phosphate <=> 1-octadecanoyl-sn-glycero-3-phosphate + (9Z,12Z)-octadecadienoyl-CoA [generic compartment 1]. Genes: Agpat4
- (4Z,7Z,10Z,13Z,16Z,19Z)-docosahexaenoyl-CoA + 1-octadecanoyl-sn-glycero-3-phosphate <=> CoA + 1-octadecanoyl-2-(4Z,7Z,10Z,13Z,16Z,19Z-docosahexaenoyl)-sn-glycero-3-phosphate [generic compartment 1]. Genes: Agpat4
- (4Z,7Z,10Z,13Z,16Z,19Z)-docosahexaenoyl-CoA + 1-(9Z-octadecenoyl)-sn-glycero-3-phosphate <=> CoA + 1-(9Z-octadecenoyl)-2-(4Z,7Z,10Z,13Z,16Z,19Z-docosahexaenoyl)-sn-glycero-3-phosphate [generic compartment 1]. Genes: Agpat4
- apo--[retinol-binding protein] + 2-heptanoyl-sn-glycero-3-phosphocholine + all-trans-retinyl heptanoate <=> all-trans-retinol--[retinol-binding protein] + 1,2-diheptanoyl-sn-glycero-3-phosphocholine [generic compartment 1]. Genes: Lrat
- (9Z)-octadecenoyl-CoA + 1-O-(9Z-octadecenyl)-glycerol <=> CoA + 1-O-(9Z-octadecyl)-3-(9Z-octadecenoyl)-glycerol [generic compartment 1]. Genes: Dgat1 or Dgat2
- (9Z)-octadecenoyl-CoA + 1-O-(9Z-octadecyl)-3-(9Z-octadecenoyl)-glycerol <=> CoA + 1-O-(9Z-octadecenyl)-2,3-di-(9Z-octadecenoyl)glycerol [generic compartment 1]. Genes: Dgat1
- 11-cis-retinol <=> 13-cis-retinol [generic compartment 1]. Genes: Degs1
- 11-cis-retinol <=> 9-cis-retinol [generic compartment 1]. Genes: Degs1
- 6 diphosphate + all-trans-nonaprenyl diphosphate <=> (2E,6E)-farnesyl diphosphate + 6 isopentenyl diphosphate [generic compartment 1]. Genes: Pdss2
- an adenosine in mRNA + S-adenosyl-L-methionine <=> an N(1)-methyladenosine in mRNA + S-adenosyl-L-homocysteine [generic compartment 1]. Genes: Trmt10c or Trmt61a
- ADP + 1,2-dioctanoyl-sn-glycero-3-phospho-(1D-myo-inositol-3,4,5-trisphosphate) + H(+) <=> ATP + 1,2-dioctanoyl-sn-glycero-3-phospho-(1D-myo-inositol-4,5-bisphosphate) [generic compartment 1]. Genes: Pik3ca
- a 1,2-diacyl-sn-glycero-3-phospho-(1D-myo-inositol 4-phosphate) + H2O <=> a 1,2-diacyl-sn-glycero-3-phospho-(1D-myo-inositol) + phosphate [generic compartment 1]. Genes: Sacm1l
- (9Z)-octadecenoate + H(+) + 3-(9Z-octadecenoyl)-sn-glycero-1-phospho-(1'-sn-glycerol) <=> 3-(9Z-octadecenoyl)-sn-glycero-1-phospho-(3'-(9Z-octadecenoyl)-1'-sn-glycerol) + H2O [generic compartment 1]. Genes: Abhd6
- (S,S)-2-(9Z-octadecenoyl)-sn-glycero-1-phospho-(2'-(9Z-octadecenoyl)-1'-sn-glycerol) + H2O <=> (9Z)-octadecenoate + H(+) + (S,S)-2-(9Z-octadecenoyl)-sn-glycero-1-phospho-(1'-sn-glycerol) [generic compartment 1]. Genes: Abhd6
- UDP + all-trans-4-hydroxy-4-O-(beta-D-glucuronide)-retinoate + H(+) <=> UDP-alpha-D-glucuronate + all-trans-4-hydroxyretinoate [generic compartment 1]. Genes: Ugt2b7
- (9Z)-octadecenoate + H(+) + (R,R)-2-(9Z-octadecenoyl)-sn-glycero-3-phospho-(3'-sn-glycerol) <=> (R,R)-2-(9Z-octadecenoyl)-sn-glycero-3-phospho-(2'-(9Z-octadecenoyl)-3'-sn-glycerol) + H2O [generic compartment 1]. Genes: Abhd6
- UDP + H(+) + calcidiol 25-O-(beta-D-glucuronide) <=> UDP-alpha-D-glucuronate + calcidiol [generic compartment 1]. Genes: Uggt1
- all-trans-18-hydroxyretinoate + oxidized [NADPH--hemoprotein reductase] + H2O <=> reduced [NADPH--hemoprotein reductase] + all-trans-retinoate + O2 [generic compartment 1]. Genes: Cyp26b1
- L-threonyl-[protein] + AMP <=> 3-O-(5'-adenylyl)-L-threonyl-[protein] + H2O [generic compartment 1]. Genes: Ficd
- NADH + H(+) + all-trans-3,4-didehydroretinal <=> NAD(+) + all-trans-3,4-didehydroretinol [generic compartment 1]. Genes: Adh7
- GDP + 1,2-dihexadecanoyl-sn-glycero-3-phospho-(1D-myo-inositol-4,5-bisphosphate) + H(+) <=> GTP + 1,2-dihexadecanoyl-sn-glycero-3-phospho-(1D-myo-inositol-5-phosphate) [generic compartment 1]. Genes: Pip4k2a or Pip4k2b or Pip4k2c
- ADP + 1,2-dihexadecanoyl-sn-glycero-3-phospho-(1D-myo-inositol-4,5-bisphosphate) + H(+) <=> ATP + 1,2-dihexadecanoyl-sn-glycero-3-phospho-(1D-myo-inositol-5-phosphate) [generic compartment 1]. Genes: Pip4k2a or Pip4k2b or Pip4k2c
- GDP + an alpha-Neu5Ac-(2->3)-beta-D-Gal-(1->4)-[alpha-L-Fuc-(1->3)]-beta-D-GlcNAc derivative <=> GDP-beta-L-fucose + an N-acetyl-alpha-neuraminyl-(2->3)-beta-D-galactosyl-(1->4)-N-acetyl-beta-D-glucosaminyl derivative [generic compartment 1]. Genes: Fut4 or Fut7 or Fut9
- CMP + a globoside DSGG <=> CMP-N-acetyl-beta-neuraminate + a globoside MSGG [generic compartment 1]. Genes: St6galnac3
- apo--[retinol-binding protein] + 2-octanoyl-sn-glycero-3-phosphocholine + all-trans-retinyl octanoate <=> all-trans-retinol--[retinol-binding protein] + 1,2-dioctanoyl-sn-glycero-3-phosphocholine [generic compartment 1]. Genes: Lrat
- apo--[retinol-binding protein] + all-trans-retinyl hexadecanoate + 2-hexadecanoyl-sn-glycero-3-phosphocholine <=> all-trans-retinol--[retinol-binding protein] + 1,2-dihexadecanoyl-sn-glycero-3-phosphocholine [generic compartment 1]. Genes: Lrat
- apo--[retinol-binding protein] + 2-dodecanoyl-sn-glycero-3-phosphocholine + all-trans-retinyl dodecanoate <=> all-trans-retinol--[retinol-binding protein] + 1,2-didodecanoyl-sn-glycero-3-phosphocholine [generic compartment 1]. Genes: Lrat
- (9Z,12Z)-octadecadienoate + N,1-dihexadecanoyl-sn-glycero-3-phosphoethanolamine + H(+) <=> N,1-dihexadecanoyl-2-(9Z,12Z-octadecadienoyl)-sn-glycero-3-phosphoethanolamine + H2O [generic compartment 1]. Genes: Pla2g1b
- 1-(9Z,12Z)-octadecadienoyl-sn-glycero-3-phosphocholine + (9Z,12Z)-octadecadienoate + H(+) <=> 1,2-di-(9Z,12Z-octadecadienoyl)-sn-glycero-3-phosphocholine + H2O [generic compartment 1]. Genes: Plaat3
- 1-hexadecanoyl-sn-glycero-3-phosphocholine + H(+) + octadecanoate <=> 1-hexadecanoyl-2-octadecanoyl-sn-glycero-3-phosphocholine + H2O [generic compartment 1]. Genes: Plaat3
- hexadecanoate + H(+) + 2-octadecanoyl-sn-glycero-3-phosphocholine <=> 1-hexadecanoyl-2-octadecanoyl-sn-glycero-3-phosphocholine + H2O [generic compartment 1]. Genes: Plaat3
- hexadecanoate + 1-octadecanoyl-sn-glycero-3-phosphocholine + H(+) <=> 1-octadecanoyl-2-hexadecanoyl-sn-glycero-3-phosphocholine + H2O [generic compartment 1]. Genes: Plaat3
- H(+) + octadecanoate + 2-hexadecanoyl-sn-glycero-3-phosphocholine <=> 1-octadecanoyl-2-hexadecanoyl-sn-glycero-3-phosphocholine + H2O [generic compartment 1]. Genes: Plaat3
- 2-(9Z-octadecenoyl)-sn-glycero-3-phosphocholine + (9Z)-octadecenoate + H(+) <=> 1,2-di-(9Z-octadecenoyl)-sn-glycero-3-phosphocholine + H2O [generic compartment 1]. Genes: Pla2g15 or Plaat3
- N-(9Z-octadecenoyl) ethanolamine + H(+) + 1-(9Z-octadecenoyl)-sn-glycero-3-phosphate <=> N,1-di-(9Z-octadecenoyl)-sn-glycero-3-phosphoethanolamine + H2O [generic compartment 1]. Genes: Gdpd1
- N-hexadecanoylethanolamine + H(+) + 1-O-(1Z-octadecenoyl)-2-(9Z-octadecenoyl)-sn-glycero-3-phosphate <=> 1-O-(1Z-octadecenoyl)-2-(9Z-octadecenoyl)-sn-glycero-3-phospho-N-hexadecanoyl-ethanolamine + H2O [generic compartment 1]. Genes: Napepld
- 1-hexadecanoyl-sn-glycero-3-phosphocholine + N,1,2-tri-(9Z-octadecenoyl)-sn-glycero-3-phosphoethanolamine + H(+) <=> 1-hexadecanoyl-2-(9Z-octadecenoyl)-sn-glycero-3-phosphocholine + 1,2-di-(9Z-octadecenoyl)-sn-glycero-3-phosphoethanolamine [generic compartment 1]. Genes: Plaat5
- 3-O-(beta-D-GlcA-(1->3)-beta-D-Gal-(1->3)-beta-D-Gal-(1->4)-beta-D-Xyl)-L-seryl-[protein] + phosphate <=> 3-O-[beta-D-GlcA-(1->3)-beta-D-Gal-(1->3)-beta-D-Gal-(1->4)-beta-D-2-O-P-Xyl]-L-seryl-[protein] + H2O [generic compartment 1]. Genes: Pxylp1
- a 1,2-diacyl-sn-glycero-3-phosphate + N-(5Z,8Z,11Z,14Z-eicosatetraenoyl)-ethanolamine <=> N-(5Z,8Z,11Z,14Z-eicosatetraenoyl)-1,2-diacyl-sn-glycero-3-phosphoethanolamine + H2O [generic compartment 1]. Genes: Napepld
- a uridine in mRNA <=> a pseudouridine in mRNA [generic compartment 1]. Genes: Rpusd4 or Pus1 or Trub1 or Trub2
- retinal + O2 + H2O <=> retinoate + H(+) + H2O2 [generic compartment 1]. Genes: Aox1 or Aox4
- UDP + a globoside GalGb3Cer <=> UDP-alpha-D-galactose + a globoside Gb3Cer [generic compartment 1]. Genes: A3galt2
- NADP(+) + 3beta-hydroxy-5alpha-androstan-17-one <=> NADPH + H(+) + 5alpha-androstan-3,17-dione [generic compartment 1]. Genes: Hsd3b1 or Hsd3b5
- N-(acetyl)-sphing-4-enine + 1-octadecanoyl-2-(9Z,12Z)-octadecadienoyl-sn-glycero-3-phosphocholine <=> 1-octadecanoyl-sn-glycero-3-phosphocholine + 1-(9Z,12Z-octadecadienoyl)-N-acetylsphing-4-enine [generic compartment 1]. Genes: Pla2g15
- N-(acetyl)-sphing-4-enine + 1-octadecanoyl-2-(5Z,8Z,11Z,14Z-eicosatetraenoyl)-sn-glycero-3-phosphocholine <=> 1-octadecanoyl-sn-glycero-3-phosphocholine + 1-(5Z,8Z,11Z,14Z)-eicosatetraenoyl-N-(acetyl)-sphing-4-enine [generic compartment 1]. Genes: Pla2g15
- N-(acetyl)-sphing-4-enine + 1-octadecanoyl-2-(5Z,8Z,11Z,14Z-eicosatetraenoyl)-sn-glycero-3-phosphocholine <=> 2-(5Z,8Z,11Z,14Z)-eicosatetraenoyl-sn-glycero-3-phosphocholine + 1-octadecanoyl-N-(acetyl)-sphing-4-enine [generic compartment 1]. Genes: Pla2g15
- N-(acetyl)-sphing-4-enine + 1-octadecanoyl-2-(9Z-octadecenoyl)-sn-glycero-3-phospho-L-serine <=> 1-(9Z-octadecenoyl)-N-(acetyl)-sphing-4-enine + 1-octadecanoyl-sn-glycero-3-phosphoserine [generic compartment 1]. Genes: Pla2g15
- N-(acetyl)-sphing-4-enine + 1-octadecanoyl-2-(9Z-octadecenoyl)-sn-glycero-3-phospho-L-serine <=> 2-(9Z-octadecenoyl)-sn-glycero-3-phospho-L-serine + 1-octadecanoyl-N-(acetyl)-sphing-4-enine [generic compartment 1]. Genes: Pla2g15
- N-(acetyl)-sphing-4-enine + 1-octadecanoyl-2-(9Z-octadecenoyl)-sn-glycero-3-phospho-(1'-sn-glycerol) <=> 1-octadecanoyl-N-(acetyl)-sphing-4-enine + 2-(9Z-octadecenoyl)-sn-glycero-3-phospho-(1'-sn-glycerol) [generic compartment 1]. Genes: Pla2g15
- N-(acetyl)-sphing-4-enine + 1-octadecanoyl-2-(9Z-octadecenoyl)-sn-glycero-3-phospho-(1'-sn-glycerol) <=> 1-octadecanoyl-sn-glycero-3-phospho-(1'-sn-glycerol) + 1-(9Z-octadecenoyl)-N-(acetyl)-sphing-4-enine [generic compartment 1]. Genes: Pla2g15
- lactate + H(+) + dGTP <=> N(2)-(1-hydroxy-2-oxopropyl)-dGTP + H2O [generic compartment 1]. Genes: Park7
- H(+) + glycolate + dGTP <=> N(2)-(1-hydroxy-2-oxoethyl)-dGTP + H2O [generic compartment 1]. Genes: Park7
- GTP + H(+) + glycolate <=> N(2)-(1-hydroxy-2-oxoethyl)-GTP + H2O [generic compartment 1]. Genes: Park7
- GTP + lactate + H(+) <=> N(2)-(1-hydroxy-2-oxopropyl)-GTP + H2O [generic compartment 1]. Genes: Park7
- GDP + lactate + H(+) <=> N(2)-(1-hydroxy-2-oxopropyl)-GDP + H2O [generic compartment 1]. Genes: Park7
- GDP + H(+) + glycolate <=> N(2)-(1-hydroxy-2-oxoethyl)-GDP + H2O [generic compartment 1]. Genes: Park7
- GMP + lactate + H(+) <=> N(2)-(1-hydroxy-2-oxopropyl)-GMP + H2O [generic compartment 1]. Genes: Park7
- a guanosine in RNA + lactate <=> an N(2)-(1-hydroxy-2-oxopropyl)-guanosine in RNA + H2O [generic compartment 1]. Genes: Park7
- a guanosine in RNA + glycolate <=> an N(2)-(1-hydroxy-2-oxoethyl)-guanosine in RNA + H2O [generic compartment 1]. Genes: Park7
- a 2'-deoxyguanosine in DNA + glycolate <=> an N(2)-(1-hydroxy-2-oxoethyl)-2'-deoxyguanosine in DNA + H2O [generic compartment 1]. Genes: Park7
- a 2'-deoxyguanosine in DNA + lactate <=> an N(2)-(1-hydroxy-2-oxopropyl)-2'-deoxyguanosine in DNA + H2O [generic compartment 1]. Genes: Park7
- GMP + H(+) + glycolate <=> N(2)-(1-hydroxy-2-oxoethyl)-GMP + H2O [generic compartment 1]. Genes: Park7
- a 5'-end (N(7)-methyl 5'-triphosphoguanosine)-(2'-O-methyladenosine) in mRNA + formaldehyde + CO2 + succinate <=> a 5'-end (N(7)-methyl 5'-triphosphoguanosine)-(N(6),2'-O-dimethyladenosine) in mRNA + 2-oxoglutarate + O2 [generic compartment 1]. Genes: Fto
- adenosine in U6 snRNA + formaldehyde + CO2 + succinate <=> N(6)-methyladenosine in U6 snRNA + 2-oxoglutarate + O2 [generic compartment 1]. Genes: Fto
- a 5'-end (N(7)-methyl 5'-triphosphoguanosine)-(N(6),2'-O-dimethyladenosine) in U6 snRNA + 2-oxoglutarate + O2 <=> a 5'-end (N(7)-methyl 5'-triphosphoguanosine)-(2'-O-methyladenosine) in U6 snRNA + formaldehyde + CO2 + succinate [generic compartment 1]. Genes: Fto
- N(6)-acetyl-L-lysyl-[protein] + H2O <=> L-lysyl-[protein] + acetate [generic compartment 1]. Genes: Hdac10 or Hdac1 or Hdac3 or Hdac7 or Hdac8
- N(6)-(ADP-D-ribosyl)-L-lysyl-[protein] + nicotinamide <=> L-lysyl-[protein] + NAD(+) [generic compartment 1]. Genes: Parp16
- L-glutamyl-[protein] + NAD(+) <=> 5-O-(ADP-D-ribosyl)-L-glutamyl-[protein] + nicotinamide [generic compartment 1]. Genes: Parp16 or Parp1
- O-(ADP-D-ribosyl)-L-seryl-[protein] + nicotinamide <=> L-seryl-[protein] + NAD(+) [generic compartment 1]. Genes: Parp1
- L-tyrosyl-[protein] + NAD(+) <=> O-(ADP-D-ribosyl)-L-tyrosyl-[protein] + nicotinamide [generic compartment 1]. Genes: Parp1
- L-glutamyl-[protein] + ADP-beta-D-ribose <=> 5-O-(ADP-D-ribosyl)-L-glutamyl-[protein] + H2O [generic compartment 1]. Genes: Macrod1
- cholesterol + a beta-D-glucosyl-(1<->1')-N-acylsphing-4-enine <=> an N-acylsphing-4-enine + cholesteryl 3-beta-D-glucoside [generic compartment 1]. Genes: Gba2
- cholesterol + beta-D-glucosyl-N-(9Z-octadecenoyl)-sphing-4E-enine <=> cholesteryl 3-beta-D-glucoside + N-(9Z-octadecenoyl)-sphing-4-enine [generic compartment 1]. Genes: Gba2
- a 4-hydroxynonenal + NADPH <=> a 4-hydroxynonen-1-ol + NADP(+) [generic compartment 1]. Genes: Akr1b1
- D-glucose + chenodeoxycholate <=> beta-D-glucosyl-(1->3)-O-chenodeoxycholate + H2O [generic compartment 1]. Genes: Gba2
- D-glucose + lithocholate <=> beta-D-glucosyl-(1->3)-O-lithocholate + H2O [generic compartment 1]. Genes: Gba2
- L-arginyl-[protein] + 2 formaldehyde + 2 CO2 + 2 succinate <=> N(omega),N(omega)'-dimethyl-L-arginyl-[protein] + 2 2-oxoglutarate + 2 O2 [generic compartment 1]. Genes: Jmjd6
- (5S)-5-hydroxy-L-lysyl-[protein] + CO2 + succinate <=> L-lysyl-[protein] + 2-oxoglutarate + O2 [generic compartment 1]. Genes: Jmjd6
- NADP(+) + (E,E)-2,4-hexadien-1-ol <=> NADPH + H(+) + (E,E)-2,4-hexadienal [generic compartment 1]. Genes: Akr1b1
- N(omega)-methyl-L-arginyl-[protein] + formaldehyde + CO2 + succinate <=> N(omega),N(omega)'-dimethyl-L-arginyl-[protein] + 2-oxoglutarate + O2 [generic compartment 1]. Genes: Jmjd6
- NADP(+) + 1-hexadecanoyl-2-(5-hydroxypentanoyl)-sn-glycero-3-phosphocholine <=> NADPH + H(+) + 1-hexadecanoyl-2-(5-oxopentanoyl)-sn-glycero-3-phosphocholine [generic compartment 1]. Genes: Akr1b1
- 2 monodehydro-L-ascorbate radical + N-dodecanoyl-(2S)-hydroxyglycine + H2O <=> 2 L-ascorbate + N-dodecanoylglycine + O2 [generic compartment 1]. Genes: Pam
- 2 monodehydro-L-ascorbate radical + N-tetradecanoyl-(2S)-hydroxyglycine + H2O <=> 2 L-ascorbate + N-tetradecanoylglycine + O2 [generic compartment 1]. Genes: Pam
- 2 monodehydro-L-ascorbate radical + N-(9Z,12Z,15Z)-octadecatrienoyl-(2S)-hydroxyglycine + H2O <=> 2 L-ascorbate + O2 + N-(9Z,12Z,15Z)-octadecatrienoylglycine [generic compartment 1]. Genes: Pam
- NADP(+) + 1-hexadecanoyl-2-(9-hydroxynonanoyl)-sn-glycero-3-phosphocholine <=> NADPH + H(+) + 1-hexadecanoyl-2-(9-oxononanoyl)-sn-glycero-3-phosphocholine [generic compartment 1]. Genes: Akr1b1
- 2 monodehydro-L-ascorbate radical + N-(9Z-octadecenoyl)-(2S)-hydroxyglycine + H2O <=> 2 L-ascorbate + N-(9Z-octadecenoyl)glycine + O2 [generic compartment 1]. Genes: Pam
- 2 monodehydro-L-ascorbate radical + N-decanoyl-(2S)-hydroxyglycine + H2O <=> 2 L-ascorbate + N-decanoylglycine + O2 [generic compartment 1]. Genes: Pam
- 2 monodehydro-L-ascorbate radical + N-octanoyl-(2S)-hydroxyglycine + H2O <=> 2 L-ascorbate + N-octanoylglycine + O2 [generic compartment 1]. Genes: Pam
- glyoxylate + octanamide <=> N-octanoyl-(2S)-hydroxyglycine [generic compartment 1]. Genes: Pam
- decanamide + glyoxylate <=> N-decanoyl-(2S)-hydroxyglycine [generic compartment 1]. Genes: Pam
- dodecanamide + glyoxylate <=> N-dodecanoyl-(2S)-hydroxyglycine [generic compartment 1]. Genes: Pam
- tetradecamide + glyoxylate <=> N-tetradecanoyl-(2S)-hydroxyglycine [generic compartment 1]. Genes: Pam
- (9Z)-octadecenamide + glyoxylate <=> N-(9Z-octadecenoyl)-(2S)-hydroxyglycine [generic compartment 1]. Genes: Pam
- a 5'-end 5'-phospho-ribonucleoside-RNA + 2 S-adenosyl-L-methionine <=> a 5'-end (5'-bismethylphospho)-ribonucleoside-RNA + 2 S-adenosyl-L-homocysteine [generic compartment 1]. Genes: Bcdin3d
- glyoxylate + (9Z,12Z,15Z)-octadecatrienamide <=> N-(9Z,12Z,15Z)-octadecatrienoyl-(2S)-hydroxyglycine [generic compartment 1]. Genes: Pam
- a 5'-end 5'-phospho-ribonucleoside-RNA + S-adenosyl-L-methionine <=> a 5'-end (5'-methylphospho)-ribonucleoside-RNA + S-adenosyl-L-homocysteine [generic compartment 1]. Genes: Bcdin3d
- adenosine(4220) in 28S rRNA + S-adenosyl-L-methionine <=> N(6)-methyladenosine(4220) in 28S rRNA + S-adenosyl-L-homocysteine [generic compartment 1]. Genes: Zcchc4
- adenosine in rRNA + S-adenosyl-L-methionine <=> N(6)-methyladenosine in rRNA + S-adenosyl-L-homocysteine [generic compartment 1]. Genes: Tfb2m
- NADP(+) + 1-hexadecanoyl-2-(7-hydroxyheptanoyl)-sn-glycero-3-phosphocholine <=> NADPH + H(+) + 1-hexadecanoyl-2-(7-oxoheptanoyl)-sn-glycero-3-phosphocholine [generic compartment 1]. Genes: Akr1b1
- NADP(+) + 1-hexadecanoyl-2-(5-hydroxypentanoyl)-sn-glycero-3-phosphoethanolamine <=> NADPH + H(+) + 1-hexadecanoyl-2-(5-oxopentanoyl)-sn-glycero-3-phosphoethanolamine [generic compartment 1]. Genes: Akr1b1
- a 5'-end methyltriphosphate-guanosine-ribonucleotide-snRNA + 2-oxoglutarate + O2 <=> a 5'-end triphospho-guanosine-ribonucleotide-snRNA + formaldehyde + CO2 + succinate [generic compartment 1]. Genes: Jmjd6
- 2',3'-cGAMP + 2 H2O <=> GMP + AMP + 2 H(+) [generic compartment 1]. Genes: Enpp1
- chenodeoxycholate + a di-trans,poly-cis-dolichyl beta-D-glucosyl phosphate <=> a di-trans,poly-cis-dolichyl phosphate + beta-D-glucosyl-(1->3)-O-chenodeoxycholate [generic compartment 1]. Genes: Gba2
- octyl beta-D-glucose + chenodeoxycholate <=> octan-1-ol + beta-D-glucosyl-(1->3)-O-chenodeoxycholate [generic compartment 1]. Genes: Gba2
- 5-amino-1-(5-phospho-beta-D-ribosyl)imidazole-4-carboxamide + 10-formyldihydrofolate <=> 5-formamido-1-(5-phospho-D-ribosyl)imidazole-4-carboxamide + 7,8-dihydrofolate [generic compartment 1]. Genes: Atic
- (9S,10R)-epoxy-octadecanoate + H(+) + 1-octadecanoyl-sn-glycero-3-phosphoserine <=> 1-octadecanoyl-2-(9,10-epoxyoctadecanoyl)-sn-glycero-3-phospho-L-serine + H2O [generic compartment 1]. Genes: Abhd12
- H(+) + (R)-10-hydroxyoctadecanoate + 1-octadecanoyl-sn-glycero-3-phosphoserine <=> 1-octadecanoyl-2-(10-hydroxyoctadecanoyl)-sn-glycero-3-phospho-L-serine + H2O [generic compartment 1]. Genes: Abhd12
- H(+) + (R)-10-hydroxyoctadecanoate + 1-hexadecanoyl-sn-glycero-3-phospho-L-serine <=> 1-hexadecanoyl-2-(10-hydroxyoctadecanoyl)-sn-glycero-3-phospho-L-serine + H2O [generic compartment 1]. Genes: Abhd12
- O-acetyl-L-seryl-[protein] + CoA <=> L-seryl-[protein] + acetyl-CoA [generic compartment 1]. Genes: Mboat4 or Sphk1
- N-terminal L-cysteinyl-[protein] + [protein]-C-terminal glycyl cholesterol ester <=> glycyl-L-cysteinyl-[protein] + cholesterol [generic compartment 1]. Genes: Shh
- L-cysteinyl-[protein] + tetradecanoyl-CoA <=> S-tetradecanoyl-L-cysteinyl-[protein] + CoA [generic compartment 1]. Genes: Zdhhc15 or Zdhhc17 or Zdhhc2 or Zdhhc3 or Zdhhc7
- L-cysteinyl-[protein] + octadecanoyl-CoA <=> S-octadecanoyl-L-cysteinyl-[protein] + CoA [generic compartment 1]. Genes: Zdhhc15 or Zdhhc17 or Zdhhc2 or Zdhhc3 or Zdhhc7
- NADP(+) + (E)-4-hydroxynon-2-enal + H2O <=> NADPH + 2 H(+) + (E)-4-hydroxynon-2-enoate [generic compartment 1]. Genes: Aldh3b1
- (2E)-octenal + NAD(+) + H2O <=> NADH + (2E)-octenoate + 2 H(+) [generic compartment 1]. Genes: Aldh3b1
- 3alpha,7alpha,12alpha-trihydroxy-5beta-cholestan-26-oyl-CoA + H2O <=> CoA + H(+) + (25R)-3alpha,7alpha,12alpha-trihydroxy-5beta-cholestan-26-oate [generic compartment 1]. Genes: Acot8
- CoA + H(+) + 2-methyloctadecanoate <=> 2-methyloctadecanoyl-CoA + H2O [generic compartment 1]. Genes: Acot8
- CoA + prostaglandin F2alpha + H(+) <=> prostaglandin F2alpha-CoA + H2O [generic compartment 1]. Genes: Acot8
- 2,6-dimethylheptanoyl-CoA + H2O <=> CoA + H(+) + 2,6-dimethylheptanoate [generic compartment 1]. Genes: Acot8
- O-octanoyl-L-seryl-[protein] + CoA <=> L-seryl-[protein] + octanoyl-CoA [generic compartment 1]. Genes: Mboat4
- O-decanoyl-L-seryl-[protein] + CoA <=> L-seryl-[protein] + decanoyl-CoA [generic compartment 1]. Genes: Mboat4
- (L-glutamyl)(n)-gamma-L-glutamyl-L-glutamyl-[protein] + L-glutamate <=> (L-glutamyl)(n+1)-gamma-L-glutamyl-L-glutamyl-[protein] + H2O [generic compartment 1]. Genes: Agbl5
- UDP + alpha-D-Gal-(1->4)-beta-D-Gal-(1<->1')-Cer <=> UDP-alpha-D-galactose + a beta-D-Gal-(1<->1')-ceramide [generic compartment 1]. Genes: A4galt
- (L-glutamyl)(n)-gamma-L-glutamyl-L-glutamyl-[protein] + ATP + L-glutamate <=> (L-glutamyl)(n+1)-gamma-L-glutamyl-L-glutamyl-[protein] + ADP + phosphate [generic compartment 1]. Genes: Ttll1 or Ttll9
- L-glutamyl-[protein] + L-glutamate <=> gamma-L-glutamyl-L-glutamyl-[protein] + H2O [generic compartment 1]. Genes: Agbl5
- L-cystine + 2 glycine <=> L-cystine-bis-glycine + 2 H2O [generic compartment 1]. Genes: Dpep1 or Dpep2
- reduced [NADPH--hemoprotein reductase] + (9Z,12Z)-octadecadienoate + O2 <=> oxidized [NADPH--hemoprotein reductase] + 18-hydroxy-(9Z,12Z)-octadecadienoate + H2O [generic compartment 1]. Genes: Cyp4a1
- NADH + H(+) + all-trans-4-oxoretinal <=> NAD(+) + all-trans-4-oxoretinol [generic compartment 1]. Genes: Adh7
- a 5'-end phospho-ribonucleoside in mRNA + NAD(+) <=> a 5'-end NAD(+)-phospho-ribonucleoside in mRNA + H2O [generic compartment 1]. Genes: Dxo
- a 5'-end NAD(+)-phospho-ribonucleoside in snoRNA + H2O <=> a 5'-end phospho-ribonucleoside in snoRNA + NAD(+) [generic compartment 1]. Genes: Dxo
